# Lipid metabolism > fatty acid metabolism > fatty acid degradation > glyoxylate cycle > acetate-malate shunt > peroxisomal acetyl-CoA synthetase (ACN/BZU)

Organism: Spirodela polyrhiza
Source: MapMan bin assignment (MapMan store resource 545)

Genes assigned to this bin (1):
- spipo3g0025800

Identifier: 5.1.9.6.6.1
Parent bin: Lipid metabolism > fatty acid metabolism > fatty acid degradation > glyoxylate cycle > acetate-malate shunt
